Pathway: Ribosome - Marinobacter shengliensis
KEGG pathway mshe03010
Organism: Marinobacter shengliensis (Prokaryotes > Bacteria > other Gammaproteobacteria > Marinobacter)
Derived from the reference map by orthology, which does not show that the pathway is active here.
Class: Genetic Information Processing > Translation

[Genes]
  MAALD49_r00010: 16S ribosomal RNA [K01977]
  MAALD49_r00040: 16S ribosomal RNA [K01977]
  MAALD49_r00090: 16S ribosomal RNA [K01977]
  MAALD49_r00020: 23S ribosomal RNA [K01980]
  MAALD49_r00050: 23S ribosomal RNA [K01980]
  MAALD49_r00080: 23S ribosomal RNA [K01980]
  MAALD49_r00030: 5S ribosomal RNA [K01985]
  MAALD49_r00060: 5S ribosomal RNA [K01985]
  MAALD49_r00070: 5S ribosomal RNA [K01985]
  rpsA (MAALD49_23100): 30S ribosomal protein S1 [K02945]
  rpsB (MAALD49_24980): 30S ribosomal protein S2 [K02967]
  rpsC (MAALD49_07030): 30S ribosomal protein S3 [K02982]
  rpsD (MAALD49_07200): 30S ribosomal protein S4 [K02986]
  rpsE (MAALD49_07140): 30S ribosomal protein S5 [K02988]
  rpsF (MAALD49_09590): 30S ribosomal protein S6 [K02990]
  rpsG (MAALD49_06930): 30S ribosomal protein S7 [K02992]
  rpsH (MAALD49_07110): 30S ribosomal protein S8 [K02994]
  rpsI (MAALD49_08770): 30S ribosomal protein S9 [K02996]
  rpsJ (MAALD49_06960): 30S ribosomal protein S10 [K02946]
  rpsK (MAALD49_07190): 30S ribosomal protein S11 [K02948]
  rpsL (MAALD49_06920): 30S ribosomal protein S12 [K02950]
  rpsM (MAALD49_07180): 30S ribosomal protein S13 [K02952]
  rpsN (MAALD49_07100): 30S ribosomal protein S14 [K02954]
  rpsO (MAALD49_33020): 30S ribosomal protein S15 [K02956]
  rpsP (MAALD49_10360): 30S ribosomal protein S16 [K02959]
  rpsQ (MAALD49_07060): 30S ribosomal protein S17 [K02961]
  rpsR (MAALD49_09600): 30S ribosomal protein S18 [K02963]
  rpsS (MAALD49_07010): 30S ribosomal protein S19 [K02965]
  rpsT (MAALD49_08430): 30S ribosomal protein S20 [K02968]
  rpsU (MAALD49_06380): 30S ribosomal protein S21 [K02970]
  rplA (MAALD49_06870): 50S ribosomal protein L1 [K02863]
  rplB (MAALD49_07000): 50S ribosomal protein L2 [K02886]
  rplC (MAALD49_06970): 50S ribosomal protein L3 [K02906]
  rplD (MAALD49_06980): 50S ribosomal protein L4 [K02926]
  rplE (MAALD49_07090): 50S ribosomal protein L5 [K02931]
  rplF (MAALD49_07120): 50S ribosomal protein L6 [K02933]
  rplI (MAALD49_09620): 50S ribosomal protein L9 [K02939]
  rplJ (MAALD49_06880): 50S ribosomal protein L10 [K02864]
  rplK (MAALD49_06860): 50S ribosomal protein L11 [K02867]
  rplL (MAALD49_06890): 50S ribosomal protein L7/L12 [K02935]
  rplM (MAALD49_08760): 50S ribosomal protein L13 [K02871]
  rplN (MAALD49_07070): 50S ribosomal protein L14 [K02874]
  rplO (MAALD49_07160): 50S ribosomal protein L15 [K02876]
  rplP (MAALD49_07040): 50S ribosomal protein L16 [K02878]
  rplQ (MAALD49_07220): 50S ribosomal protein L17 [K02879]
  rplR (MAALD49_07130): 50S ribosomal protein L18 [K02881]
  rplS (MAALD49_10390): 50S ribosomal protein L19 [K02884]
  rplT (MAALD49_13640): 50S ribosomal protein L20 [K02887]
  rplU (MAALD49_08390): 50S ribosomal protein L21 [K02888]
  rplV (MAALD49_07020): 50S ribosomal protein L22 [K02890]
  rplW (MAALD49_06990): 50S ribosomal protein L23 [K02892]
  rplX (MAALD49_07080): 50S ribosomal protein L24 [K02895]
  rplY (MAALD49_09770): 50S ribosomal protein L25 [K02897]
  rpmA (MAALD49_08400): 50S ribosomal protein L27 [K02899]
  rpmB (MAALD49_35470): 50S ribosomal protein L28 [K02902]
  rpmC (MAALD49_07050): 50S ribosomal protein L29 [K02904]
  rpmD (MAALD49_07150): 50S ribosomal protein L30 [K02907]
  rpmE (MAALD49_08080): 50S ribosomal protein L31 [K02909]
  rpmF (MAALD49_15550): 50S ribosomal protein L32 [K02911]
  rpmG (MAALD49_35480): 50S ribosomal protein L33 [K02913]
  rpmI (MAALD49_13630): 50S ribosomal protein L35 [K02916]
